Carbohydrate-active enzymes of one genome, by CAZy family (locus or protein name [GenBank protein]).
Glycoside Hydrolases (GH) in 30 proteins; GlycosylTransferases (GT) in 19 proteins; Carbohydrate Esterases (CE) in 1 proteins; Carbohydrate-Binding Modules (CBM) in 9 proteins

GH2
  RQN46_05555 (UidA) (fragment) [XCB35770.1]
  RQN46_05560 (fragment) [XCB35771.1]
  RQN46_07325 (fragment) [XCB36079.1]
  RQN46_07330 (fragment) [XCB36080.1]
GH2+CBM32
  RQN46_05400 [XCB35743.1]
GH3
  RQN46_08375 [XCB36246.1]
  RQN46_00190 [XCB36574.1]
GH13
  RQN46_05100 (TreS) [XCB35696.1]
  RQN46_02325 (fragment) [XCB36924.1]
  RQN46_05095 [XCB35695.1]
  RQN46_06905 (fragment) [XCB36002.1]
  RQN46_02335 (TreY) [XCB36926.1]
  RQN46_04470 (fragment) [XCB37277.1]
  RQN46_10015 (fragment) [XCB36522.1]
GH33
  RQN46_05680 (fragment) [XCB37427.1]
  RQN46_05690 (fragment) [XCB35794.1]
GH35
  RQN46_00445 [XCB36612.1]
GH36
  RQN46_05490 [XCB35761.1]
GH63
  RQN46_07280 (fragment) [XCB36070.1]
GH77
  RQN46_00310 (MalQ) [XCB36590.1]
GH84
  RQN46_06380 [XCB35915.1]
GH104
  RQN46_00010 [XCB35671.1]
GH112
  RQN46_03740 (GnpA) [XCB37157.1]
GHnc
  RQN46_05685 (fragment) [XCB35793.1]
  RQN46_09000 [XCB36350.1]
GT2
  RQN46_03890 [XCB37185.1]
  RQN46_09965 [XCB36513.1]
  RQN46_07475 [XCB36103.1]
  RQN46_03835 [XCB37175.1]
  RQN46_03920 (fragment) [XCB37191.1]
  RQN46_03875 [XCB37182.1]
  RQN46_03845 [XCB37177.1]
  RQN46_03850 (fragment) [XCB37178.1]
  RQN46_04830 [XCB37336.1]
  RQN46_03870 [XCB37181.1]
  RQN46_03910 (fragment) [XCB37189.1]
GT4
  RQN46_03580 (GlgA) [XCB37131.1]
GT28
  RQN46_01260 (fragment) [XCB36750.1]
  RQN46_01265 (fragment) [XCB36751.1]
GT35
  RQN46_05090 [XCB35694.1]
GT51
  RQN46_09330 [XCB36407.1]
  RQN46_07755 (fragment) [XCB37445.1]
GT119
  RQN46_08080 (fragment) [XCB37455.1]
  RQN46_01255 (fragment) [XCB36749.1]
CE9
  RQN46_06650 [XCB35956.1]
CBM32
  RQN46_07945 [XCB37450.1]
  RQN46_07935 (fragment) [XCB36175.1]
CBM41+CBM41+CBM48+GH13
  RQN46_04475 (PulA) (fragment) [XCB37278.1]
CBM48+GH13
  RQN46_05110 (GlgB) [XCB35698.1]
  RQN46_10010 (fragment) [XCB36521.1]
  RQN46_02330 (fragment) [XCB36925.1]
CBM50+CBM50+CBM50+GH23
  RQN46_02090 [XCB36888.1]

Name of this entry: Arcanobacterium hippocoleae StanS.